Organism: Oryza sativa Japonica Group

Ligands in cell-cell communication lists:
Os01g0940700: listed by PlantPhoneDB; from orthologs
Q0JG43: listed by PlantPhoneDB; from orthologs
Q5JKJ4: listed by PlantPhoneDB; from orthologs
Q5JKK9: listed by PlantPhoneDB; from orthologs
Q8S9Q4: listed by PlantPhoneDB; from orthologs

Receptor: Q84YR9